Organism: Davidia involucrata
Source: MapMan bin assignment (PLAZA 5.0)

Genes assigned to this bin (1):
- Dinv22125

MapMan bin: RNA processing > RNA surveillance > exosome complex > associated co-factor activities > Nuclear Exosome Targeting (NEXT) activation complex > component RBM7
Identifier: 16.4.1.2.3.2
Parent bin: RNA processing > RNA surveillance > exosome complex > associated co-factor activities > Nuclear Exosome Targeting (NEXT) activation complex
